# Vesicle trafficking > post-Golgi trafficking > target membrane fusion > membrane fusion complexes > Qb-type SNARE components

Organism: Oryza brachyantha
Source: MapMan bin assignment (PLAZA 5.0)

Vesicle trafficking > post-Golgi trafficking > target membrane fusion > membrane fusion complexes > Qb-type SNARE components > VTI-group component (3):
- LOC102703161 (vesicle transport v-SNARE 13-like)
- LOC102703730 (vesicle transport v-SNARE 13)
- OB01G29350

Vesicle trafficking > post-Golgi trafficking > target membrane fusion > membrane fusion complexes > Qb-type SNARE components > membrin-group component (1):
OB03G35670

Vesicle trafficking > post-Golgi trafficking > target membrane fusion > membrane fusion complexes > Qb-type SNARE components > GOS-group component (2):
- LOC102718575 (Golgi SNAP receptor complex member 1-1)
- OB02G12050

Vesicle trafficking > post-Golgi trafficking > target membrane fusion > membrane fusion complexes > Qb-type SNARE components > NPSN-group component (4):
LOC102700603 LOC102705088 LOC102719967 OB12G18250

Vesicle trafficking > post-Golgi trafficking > target membrane fusion > membrane fusion complexes > Qb-type SNARE components > Sec20-group component (1):
- LOC102719928 (uncharacterized LOC102719928)

Identifier: 22.3.5.1.2
Parent bin: Vesicle trafficking > post-Golgi trafficking > target membrane fusion > membrane fusion complexes
Child terms with annotated genes: Vesicle trafficking > post-Golgi trafficking > target membrane fusion > membrane fusion complexes > Qb-type SNARE components > VTI-group component (3); Vesicle trafficking > post-Golgi trafficking > target membrane fusion > membrane fusion complexes > Qb-type SNARE components > membrin-group component (1); Vesicle trafficking > post-Golgi trafficking > target membrane fusion > membrane fusion complexes > Qb-type SNARE components > GOS-group component (2); Vesicle trafficking > post-Golgi trafficking > target membrane fusion > membrane fusion complexes > Qb-type SNARE components > NPSN-group component (4); Vesicle trafficking > post-Golgi trafficking > target membrane fusion > membrane fusion complexes > Qb-type SNARE components > Sec20-group component (1)
